Fatty Acid Metabolism in Terrimicrobium sacchariphilum NM 5
Subsystem of EMBL GEMs Terrimicrobium sacchariphilum NM 5, a genome-scale metabolic model of Terrimicrobium sacchariphilum NM 5. It holds 7 reactions and 1 gene.
The model file names no subsystems; reactions are grouped by the subsystem or pathway that their identifiers have in BiGG, VMH, KEGG or MetaCyc, so a group may be only a fragment of its pathway.

1. Palmitoyl CoA desaturase  n C160CoA   n C161CoA, EC 1.14.19.1
   H+ + NADPH + O2 + Palmitoyl-CoA (n-C16:0CoA) => 2 H2O + Hexadecenoyl-CoA (n-C16:1CoA) + NADP+  (cytosol)
   Genes: WP_075080468.1

2. Stearoyl CoA desaturase  n C180CoA   n C181CoA, EC 1.14.19.1
   H+ + NADPH + O2 + Stearoyl-CoA (n-C18:0CoA) => 2 H2O + NADP+ + Octadecenoyl-CoA (n-C18:1CoA)  (cytosol)
   Genes: WP_075080468.1

3. FAO10
   ATP + 9 CoA + 7 FAD + 8 H2O + 8 NAD+ + Octadecenoate (n-C18:1) => 9 Acetyl-CoA + AMP + 7 FADH2 + 8 H+ + 8 NADH + Diphosphate  (cytosol)

4. FAO11
   ATP + 8 CoA + 6 FAD + 7 H2O + Hexadecenoate (n-C16:1) + 7 NAD+ => 8 Acetyl-CoA + AMP + 6 FADH2 + 7 H+ + 7 NADH + Diphosphate  (cytosol)

5. PLIPA1E160, EC 3.1.1.32
   H2O + Phosphatidylethanolamine (dihexadecanoyl, n-C16:0) => 2-Acyl-sn-glycero-3-phosphoethanolamine (n-C16:0) + H+ + Hexadecanoate (n-C16:0)  (cytosol)

6. PLIPA1E180, EC 3.1.1.32
   H2O + Phosphatidylethanolamine (dioctadecanoyl, n-C18:0) => 2-Acyl-sn-glycero-3-phosphoethanolamine (n-C18:0) + H+ + Octadecanoate (n-C18:0)  (cytosol)

7. FAS200
   3 H+ + Malonyl-CoA + 2 NADPH + Octadecanoate (n-C18:0) => CO2 + CoA + H2O + 2 NADP+ + Arachidic acid  (cytosol)